# Lipid metabolism > glycerolipid biosynthesis > phosphatidylethanolamine > mitochondrial phosphatidylserine decarboxylation pathway > phosphatidylserine-transfer-dependent route > UPS2-Mdm35 phospholipid transfer complex > component Mdm35

Organism: Allium sativum
Source: MapMan bin assignment (PLAZA 5.0)

Genes assigned to this bin (2):
- Asa5G03329
- Asa7G03480

Identifier: 5.2.4.3.1.1.2
Parent bin: Lipid metabolism > glycerolipid biosynthesis > phosphatidylethanolamine > mitochondrial phosphatidylserine decarboxylation pathway > phosphatidylserine-transfer-dependent route > UPS2-Mdm35 phospholipid transfer complex
